One subsystem of EMBL GEMs Luteimonas mephitis DSM 12574, a genome-scale metabolic model of Luteimonas mephitis DSM 12574: 4 reactions and 1 gene.
The model file names no subsystems; reactions are grouped by the subsystem or pathway that their identifiers have in BiGG, VMH, KEGG or MetaCyc, so a group may be only a fragment of its pathway.

1. Betaine-aldehyde dehydrogenase, EC 1.2.1.8
   Betaine aldehyde + H2O + Nicotinamide adenine dinucleotide => Glycine betaine + 2 H+ + Nicotinamide adenine dinucleotide - reduced  (cytosol)

2. Betaine-homocysteine S-methyltransferase, EC 2.1.1.5
   Glycine betaine + L-Homocysteine => L-Methionine + N,N-Dimethylglycine  (cytosol)

3. DMGDH
   Flavin adenine dinucleotide oxidized + H2O + N,N-Dimethylglycine <=> Flavin adenine dinucleotide reduced + Formaldehyde + Sarcosine  (cytosol)

4. L-cysteine, EC 4.2.1.22
   Hydrogen sulfide + L-Serine => L-Cysteine + H2O  (cytosol)
   Genes: WP_027080910.1

Subsystem: Glycine, serine and threonine metabolism